Solute transport > carrier-mediated transport > APC superfamily > APC family > cationic amino acid transporter (CAT)
Oryza alta, MapMan bin assignment (PLAZA 5.0)

Identifier: 24.2.3.5.2
Parent bin: Solute transport > carrier-mediated transport > APC superfamily > APC family

Genes assigned to this bin (21):
GWHGAZTO087883, GWHGAZTO062705, GWHGAZTO040674, GWHGAZTO067684, GWHGAZTO065684, GWHGAZTO025693, GWHGAZTO075645, GWHGAZTO008686, GWHGAZTO075727, GWHGAZTO080378, GWHGAZTO067767, GWHGAZTO053815, GWHGAZTO061032, GWHGAZTO025789, GWHGAZTO030728, GWHGAZTO015867, GWHGAZTO039169, GWHGAZTO015965, GWHGAZTO010511, GWHGAZTO013770, GWHGAZTO071522
